HPRT1: predicted functional interactions
Reactome functional interaction network. Organism: Homo sapiens.

HPRT1 has a predicted functional interaction (classifier score) with APRT (0.98), MAPT (0.91), MTAP (0.91), PRTFDC1 (0.96).